L-phenylalanine biosynthesis in Kroppenstedtia pulmonis

Class: Amino-acid biosynthesis. Proteins placed by automatic annotation (unreviewed entries).

Sub-pathway: phenylpyruvate from prephenate
Step 1 of 1: prephenate dehydratase (EC 4.2.1.51). Genes: pheA (GXN76_06260, A0A7D4CLV3)
  prephenate + H(+) = 3-phenylpyruvate + CO2 + H2O [RHEA:21648]
